Organism: Carpinus fangiana
Source: MapMan bin assignment (PLAZA 5.0)

Genes assigned to this bin (1):
- Cfa011618

MapMan bin: Protein homeostasis > protein quality control > smallHsp holdase chaperone activities > class-C-IV protein
Identifier: 19.1.8.4
Parent bin: Protein homeostasis > protein quality control > smallHsp holdase chaperone activities
